# Tryptophan metabolism - Rhodocaloribacter litoris
KEGG pathway rlo00380
Organism: Rhodocaloribacter litoris (Prokaryotes > Bacteria > Rhodothermota > Rhodocaloribacter)
Projected from a reference pathway through KEGG orthologs, so not all of it need apply to this organism.
Only part of this genome's gene assignments is listed here.
Class: Metabolism > Amino acid metabolism

## Tryptophan metabolism, tryptophan => kynurenine => 2-aminomuconate (module M00038, partly present)
(1) L-Tryptophan => L-Formylkynurenine. L-Tryptophan + Oxygen <=> L-Formylkynurenine (R00678, EC 1.13.11.11). Catalysed by tryptophan 2,3-dioxygenase: GQ464_001835.
(2) L-Formylkynurenine => L-Kynurenine. Reaction R01959.
(3) L-Kynurenine => 3-Hydroxy-L-kynurenine. L-Kynurenine + Oxygen + NADPH + H+ <=> 3-Hydroxy-L-kynurenine + NADP+ + H2O (R01960, EC 1.14.13.9). Catalysed by kynurenine 3-monooxygenase: GQ464_001830.
(4) 3-Hydroxy-L-kynurenine => 3-Hydroxyanthranilate. 3-Hydroxy-L-kynurenine + H2O <=> 3-Hydroxyanthranilate + L-Alanine (R02668, EC 3.7.1.3). Catalysed by kynureninase: kynU (GQ464_001815).
(5) 3-Hydroxyanthranilate => 2-Amino-3-carboxymuconate semialdehyde. 3-Hydroxyanthranilate + Oxygen <=> 2-Amino-3-carboxymuconate semialdehyde (R02665, EC 1.13.11.6). Catalysed by 3-hydroxyanthranilate 3,4-dioxygenase: nbaC (GQ464_001800).
(6) 2-Amino-3-carboxymuconate semialdehyde => 2-Aminomuconate semialdehyde. 2-Amino-3-carboxymuconate semialdehyde <=> 2-Aminomuconate semialdehyde + CO2 (R04323, EC 4.1.1.45). Catalysed by aminocarboxymuconate-semialdehyde decarboxylase: GQ464_001805.
(7) 2-Aminomuconate semialdehyde => 2-Aminomuconate. 2-Aminomuconate semialdehyde + NAD+ + H2O <=> 2-Aminomuconate + H+ + NADH (R03889, EC 1.2.1.32). Catalysed by aminomuconate-semialdehyde/2-hydroxymuconate-6-semialdehyde dehydrogenase: GQ464_001790.

## Further reactions
3-Hydroxyanthranilate => Cinnavalininate. 2 3-Hydroxyanthranilate + 4 Oxygen <=> Cinnavalininate + 2 Superoxide + 2 Hydrogen peroxide + 2 H+ (R02670, EC 1.11.1.21). Catalysed by catalase-peroxidase: katG (GQ464_016670).
Indole-3-acetaldehyde => Indole-3-acetate. Indole-3-acetaldehyde + NAD+ + H2O <=> Indole-3-acetate + NADH + H+ (R02678, EC 1.2.1.3). Catalysed by aldehyde dehydrogenase (NAD+): GQ464_013010.
(Indol-3-yl)acetamide => Indole-3-acetate. (Indol-3-yl)acetamide + H2O <=> Indole-3-acetate + Ammonia (R03096, EC 3.5.1.4). Catalysed by amidase: GQ464_017160.
3-Indoleacetonitrile => Indole-3-acetate. 3-Indoleacetonitrile + 2 H2O <=> Indole-3-acetate + Ammonia (R03093, EC 3.5.5.1). Catalysed by nitrilase: GQ464_016925.
L-Formylkynurenine => Formylanthranilate. L-Formylkynurenine + H2O <=> Formylanthranilate + L-Alanine (R03936, EC 3.7.1.3). Catalysed by kynureninase: kynU.
L-Kynurenine => Anthranilate. L-Kynurenine + H2O <=> Anthranilate + L-Alanine (R00987, EC 3.7.1.3). Catalysed by kynureninase: kynU.
2-Oxoadipate => Glutaryl-CoA. 2-Oxoadipate + CoA + NAD+ <=> Glutaryl-CoA + CO2 + NADH + H+ (R01933, EC 1.2.1.-). Catalysed by dihydrolipoyl dehydrogenase: lpdA (GQ464_016365); 2-oxoglutarate dehydrogenase E2 component (dihydrolipoamide succinyltransferase): GQ464_004820, sucB (GQ464_012495).
Glutaryl-CoA => Crotonoyl-CoA. Glutaryl-CoA + Electron-transferring flavoprotein <=> Crotonoyl-CoA + Reduced electron-transferring flavoprotein + CO2 (R02488, EC 1.3.8.6). Catalysed by glutaryl-CoA dehydrogenase: GQ464_015925.
Acetoacetyl-CoA => Acetyl-CoA. 2 Acetyl-CoA <=> CoA + Acetoacetyl-CoA (R00238, EC 2.3.1.9). Catalysed by acetyl-CoA C-acetyltransferase: GQ464_001170.
5-Hydroxyindoleacetaldehyde => 5-Hydroxyindoleacetate. 5-Hydroxyindoleacetaldehyde + NAD+ + H2O <=> 5-Hydroxyindoleacetate + H+ + NADH (R04903, EC 1.2.1.3). Catalysed by aldehyde dehydrogenase (NAD+): GQ464_013010.
